Carbohydrate metabolism

Organism: Schizosaccharomyces pombe
Source: Reactome R-SPO-71387

Inferred computationally, by protein orthology, from the curated human pathway; names of forms and residue numbers follow that pathway's proteins.

Part of: Metabolism
Child pathways:
- Glycogen metabolism
- Formation of xylulose-5-phosphate
- Galactose catabolism
- Glycosaminoglycan metabolism
- Fructose metabolism
- Pentose phosphate pathway
- Lysosomal oligosaccharide catabolism
- Glucose metabolism

Evidence (PubMed): 23680095

Participating genes (sub-pathways included) (45): SPAC144.17c, SPAC19G12.09, SPAC26F1.07, SPAC31G5.05c, SPAC4A8.14, SPAC5H10.12c, SPAC732.02c, SPAC869.05c, SPAC9E9.09c, SPBC32F12.10, SPBC3H7.02, SPBC4C3.09, SPBC660.16, SPBC8E4.04, SPBPB10D8.02c, SPCC1620.06c, SPCC16C4.10, SPCC1840.05c, agl1, ams1, dak2, eno101, eno102, fbp1, fyu1, gal10, gpd3, gto1, gto2, hxk1, hxk2, met14, mug136, pfk1, pgi1, pgk1, pyk1, pyr1, rki1, tal1, tdh1, tms1, tpi1, xks1, zwf1